Organism: Geopseudomonas sagittaria. Proteins placed by automatic annotation (unreviewed entries).

Sub-pathway: 7,8-dihydroneopterin triphosphate from GTP
Step 1 of 1: GTP cyclohydrolase I (EC 3.5.4.16). Genes: folE (SAMN05216229_109148, A0A1I5V081), folE2 (SAMN05216229_11467, A0A1I5WVL3)
  GTP + H2O = 7,8-dihydroneopterin 3'-triphosphate + formate + H(+) [RHEA:17473]

Pathway: 7,8-dihydroneopterin triphosphate biosynthesis (cofactor biosynthesis) in Geopseudomonas sagittaria.
